Organism: Methyloceanibacter marginalis. Proteins placed by automatic annotation (unreviewed entries).

Sub-pathway: CO(2) and NH(3) from urea (urease route)
Step 1 of 1: urease (EC 3.5.1.5). Genes: ureC (AUC71_07565, A0A1E3WDC5), AUC71_10195 (A0A1E3WE62)
  urea + 2 H2O + H(+) = hydrogencarbonate + 2 NH4(+) [RHEA:20557]

Pathway: urea degradation (nitrogen metabolism) in Methyloceanibacter marginalis.
